# Vancomycin resistance - Methanococcus maripaludis OS7
KEGG pathway mmao01502
Organism: Methanococcus maripaludis OS7 (Prokaryotes > Archaea > Methanobacteriota > Methanococcus)
The steps and any description are KEGG's general ones. This genome's genes are matched to them by orthology.
Class: Human Diseases > Drug resistance: antimicrobial

Vancomycin (VCM) is a glycopeptide antibiotic agent that inhibits the synthesis of peptidolgycan in the production of bacterial cell walls. It is active in most Gram-positive bacteria and acts by binding to the D-Ala-D-Ala C-terminus of pentapeptide, thus blocking the addition of subunits to the peptidoglycan backbone. The resistance to VCM was first described among enterococci in the late 1980s in Europe. Subsequently, vancomycin-resistant enteococci (VRE) have been observed in many countries. The genes encoding resistance are carried on plasmids that can tranfer themselves from cell to cell and on tranponsons that can jump from plamids to the chromosome. Up to now, at least six resistance operon types are characterized, namely VanA, VanB, VanC, VanD, VanE and VanG. The VanA and VanB operons are detected on plasmids or in the chromosome, whereas the rest are found in the chromosome. In addition, Streptomyces, which is non-pathogenic, non-glycopeptide-producing actinomycete, also shows high-level resistance to VCM. In Streptomyces, novel genes (vanK and vanJ) are characterized with no counterparts found in the resistance clusters of pathogenic bacteria. The expression of vancomycin resistance pathway is induced by the VanS-VanR two component system, and D-Ala-D-Lac or D-Ala-D-Ser dipsipeptides are formed in place of D-Ala-D-Ala dipeptide. Thus, VCM cannot bind to pentadepsipeptide[D-Lac] or pentadepsipeptide[D-Ser]. The D-Ala-D-Lac variation shows high levels of resistance to VCM, especially in VanA type, wheras the D-Ala-D-Ser variation shows low levels of resistance. The modified pepidoglycan can interact with cross-linking enzymes (PBPs), thus cell wall is successfully formed.

[Genes]
- alr (MMOS7_16200): alanine racemase [K01775; EC 5.1.1.1]
